Vesicle trafficking > anterograde trafficking > Coat protein II (COPII) coatomer machinery > coat protein recruiting
Physcomitrium patens, MapMan bin assignment (MapMan store resource 542)

Identifier: 22.1.1.2
Parent bin: Vesicle trafficking > anterograde trafficking > Coat protein II (COPII) coatomer machinery
Child terms with annotated genes: Vesicle trafficking > anterograde trafficking > Coat protein II (COPII) coatomer machinery > coat protein recruiting > small GTPase (Sar1) (4); Vesicle trafficking > anterograde trafficking > Coat protein II (COPII) coatomer machinery > coat protein recruiting > guanyl-nucleotide exchange factor (Sec12) (4); Vesicle trafficking > anterograde trafficking > Coat protein II (COPII) coatomer machinery > coat protein recruiting > Sar1-GTPase-regulating protein (Sec16) (3)

Vesicle trafficking > anterograde trafficking > Coat protein II (COPII) coatomer machinery > coat protein recruiting > small GTPase (Sar1) (4):
pp3c2_12620v3.1, pp3c23_6490v3.1, pp3c2_5480v3.1, pp3c20_15600v3.1

Vesicle trafficking > anterograde trafficking > Coat protein II (COPII) coatomer machinery > coat protein recruiting > guanyl-nucleotide exchange factor (Sec12) (4):
- pp3c13_12620v3.1
- pp3c21_8000v3.1
- pp3c22_1410v3.1
- pp3c3_15480v3.1

Vesicle trafficking > anterograde trafficking > Coat protein II (COPII) coatomer machinery > coat protein recruiting > Sar1-GTPase-regulating protein (Sec16) (3):
pp3c12_25260v3.1 pp3c4_2840v3.1 pp3c4_2860v3.1
